Organism: Fragaria vesca
Source: MapMan bin assignment (PLAZA 5.0)

Genes assigned to this bin (1):
- FvH4_5g26680

MapMan bin: Protein biosynthesis > organelle machinery > plastidial ribosome > small ribosomal subunit proteome > component psRPS9
Identifier: 17.7.2.2.9
Parent bin: Protein biosynthesis > organelle machinery > plastidial ribosome > small ribosomal subunit proteome
